Erythritol degradation in Roseovarius tolerans

Class: Carbohydrate metabolism. Proteins placed by automatic annotation (unreviewed entries).

Member: L-erythrulose-1-phosphate isomerase (EC 5.3.1.33). Genes: tpiA (ROTO_15070, A0A0L6CW48)
  L-erythrulose 1-phosphate = D-erythrulose 4-phosphate [RHEA:49588]
